MapMan bin: Enzyme classification > EC_5 isomerases > EC_5.2 cis-trans-isomerase
Species: Trifolium pratense
Database: MapMan bin assignment (PLAZA 5.0)
Identifier: 50.5.2
Parent bin: Enzyme classification > EC_5 isomerases

Genes assigned to this bin (9):
TPR.G22448, TPR.G11706, TPR.G16253, TPR.G9810, TPR.G9407, TPR.G33523, TPR.G350, TPR.G13199, TPR.G21433
